Protein homeostasis > ubiquitin-proteasome system > membrane-associated protein degradation
Coffea canephora, MapMan bin assignment (PLAZA 5.0)

Identifier: 19.2.4
Parent bin: Protein homeostasis > ubiquitin-proteasome system
Child terms with annotated genes: Protein homeostasis > ubiquitin-proteasome system > membrane-associated protein degradation > CDC48-NPL4-UFD1 chaperone complex (14); Protein homeostasis > ubiquitin-proteasome system > membrane-associated protein degradation > ER-associated protein degradation (ERAD) (20); Protein homeostasis > ubiquitin-proteasome system > membrane-associated protein degradation > chloroplast-associated protein degradation (CHLORAD) (2); Protein homeostasis > ubiquitin-proteasome system > membrane-associated protein degradation > lipid droplet-associated protein degradation (LDAD) (1); Protein homeostasis > ubiquitin-proteasome system > membrane-associated protein degradation > inner nuclear membrane-associated protein degradation (INMAD) (1)

Protein homeostasis > ubiquitin-proteasome system > membrane-associated protein degradation > CDC48-NPL4-UFD1 chaperone complex (14):
Cc04_g12540, Cc01_g13100, Cc03_g11290, Cc00_g25790, Cc02_g16870, Cc11_g11890, Cc02_g15090, Cc06_g17260, Cc02_g33740, Cc02_g13930, Cc06_g04140, Cc06_g15690, Cc01_g20110, Cc01_g10600

Protein homeostasis > ubiquitin-proteasome system > membrane-associated protein degradation > ER-associated protein degradation (ERAD) (20):
Cc00_g10760 Cc07_g00410 Cc02_g00340 Cc05_g15480 Cc02_g31990 Cc09_g01870 Cc00_g12400 Cc11_g15020 Cc02_g17900 Cc04_g06210 Cc02_g04610 Cc07_g08860 Cc07_g11700 Cc01_g12630 Cc07_g03830 Cc06_g10660 Cc06_g07640 Cc08_g12200 Cc04_g05410 Cc02_g08050

Protein homeostasis > ubiquitin-proteasome system > membrane-associated protein degradation > chloroplast-associated protein degradation (CHLORAD) (2):
- Cc01_g07780
- Cc01_g19840

Protein homeostasis > ubiquitin-proteasome system > membrane-associated protein degradation > lipid droplet-associated protein degradation (LDAD) (1):
Cc08_g16590

Protein homeostasis > ubiquitin-proteasome system > membrane-associated protein degradation > inner nuclear membrane-associated protein degradation (INMAD) (1):
Cc09_g01180
